Organism: Spizaetus tyrannus. Proteins placed by automatic annotation (unreviewed entries).

Sub-pathway: XMP from IMP
Step 1 of 1: IMP dehydrogenase (EC 1.1.1.205). Genes: Impdh2 (SPITYR_R00389, A0A7L0BUI1)
  IMP + NAD(+) + H2O = XMP + NADH + H(+) [RHEA:11708]

Pathway: XMP biosynthesis via de novo pathway (purine metabolism) in Spizaetus tyrannus.
